Phosphatidylethanolamine biosynthesis in Tsukamurella pulmonis

Class: Phospholipid metabolism. Proteins placed by automatic annotation (unreviewed entries).

Sub-pathway: phosphatidylethanolamine from CDP-diacylglycerol
Step 2 of 2: phosphatidylserine decarboxylase (EC 4.1.1.65). Genes: psd (SAMN04489765_0877, A0A1H1BWW0)
  a 1,2-diacyl-sn-glycero-3-phospho-L-serine + H(+) = a 1,2-diacyl-sn-glycero-3-phosphoethanolamine + CO2 [RHEA:20828]
